Pathway: Autophagy - animal - Choristoneura fumiferana (eastern spruce budworm)
KEGG pathway cfum04140
Organism: Choristoneura fumiferana (eastern spruce budworm) (Eukaryotes > Animals > Insects > Lepidoptera)
The steps and any description are KEGG's general ones. This genome's genes are matched to them by orthology.
Only part of this genome's gene assignments is listed here.
Class: Cellular Processes > Transport and catabolism

Interactions and regulation (reference wiring, genes placed by orthology)
- Pten inhibits Phosphatidylinositol-3,4,5-trisphosphate by dephosphorylation.
- Phosphatidylinositol-3,4,5-trisphosphate activates Pdk1.
- Ras85D/Ras64B/141437257 [MRAS] indirectly activates Pdk1.
- Dsor1 activates rl by phosphorylation.
- rl activates gig by phosphorylation.
- gig inhibits Rheb.
- Rheb activates Lst8.
- Lst8 activates S6k.
- Lst8 inhibits Atg1 and 141440349 [ATG13] by phosphorylation.
- S6k indirectly inhibits chico.
- chico activates Pi3K92E/Pi3K21B.
- Pi3K92E/Pi3K21B activates Phosphatidylinositol-3,4,5-trisphosphate by phosphorylation.
- 141440349 [ATG13] activates Atg9, Atg14 and Tango5.
- 141440349 [ATG13] binds Atg17 and Atg101.
- Atg17 activates Atg16.
- Tango5 activates Atg6.
- Atg6 activates 141436031 [NRBF2].
- Atg14 activates 141436031 [NRBF2].
- Atg14 binds Atg6.
- Atg1 activates Atg2, Atg17, 141440349 [ATG13] and Atg6 by phosphorylation.
- Atg1 activates Atg14.
- Atg1 binds Atg101.
- Atg2 binds Atg18a/141435699 [WDR45].
- Atg18a/141435699 [WDR45] activates Atg16.
- mts inhibits Atg1 by dephosphorylation.
- Rab39 binds GDP.
- Rab39 binds GTP.
- Rab39 activates 141437854 [SQSTM1].
- sima indirectly activates BNIP3.
- BNIP3 inhibits Rheb.
- The complex of RagA-B + RagC-D activates Lst8.
- 141433423 [STK11] activates AMPKalpha by phosphorylation.
- AMPKalpha activates gig by phosphorylation.
- 141430897 [CAMKK2] activates AMPKalpha by phosphorylation.
- Tak1 activates AMPKalpha by phosphorylation.
- Pka-C1 inhibits AMPKalpha, Atg1, 141440349 [ATG13] and Atg8/141439198 [MAP1LC] by phosphorylation.
- Itpr inhibits Atg6.
- Syx17 activates Atg14.
- Spt20 activates Atg9.
- Uvrag indirectly inhibits Atg14.
- Uvrag activates Atg6.
- Ire1 indirectly activates bsk.
- 141439212 [EIF2AK3] activates eIF2alpha by phosphorylation.
- Gcn2 activates eIF2alpha by phosphorylation.
- 141444980 [HMGB1] activates Atg6.
- 141431331 [MTMR3_4] inhibits 1-Phosphatidyl-1D-myo-inositol 3-phosphate by dephosphorylation.
- 1-Phosphatidyl-1D-myo-inositol 3-phosphate activates Atg18a/141435699 [WDR45].
- Atg10 activates Atg12.
- Atg12 binds Atg5.
- Atg16 binds the complex of Atg5 + Atg12.
- 141435541 [RAB33B] activates Atg16.
- The complex of Atg12 + Atg5 + Atg16 activates Atg3.
- The complex of Atg12 + Atg5 + Atg16 indirectly activates Atg8/141439198 [MAP1LC].
- Atg3 activates Atg8/141439198 [MAP1LC].
- Atg4a/Atg4b activates Atg8/141439198 [MAP1LC].
- Phosphatidylethanolamine binds Atg8/141439198 [MAP1LC].
- Atg8/141439198 [MAP1LC] binds bchs/141437854 [SQSTM1].
- bchs/141437854 [SQSTM1] binds RpL40 group (RpL40, RpS27A, Ubi-p63E, 141439838 [UBB_C]).
- Syx17 binds Snap29.
- Ykt6 binds Snap29.
- Snap29 binds Syx7.
- Atg8/141439198 [MAP1LC] binds 141434528 [EPG5], Plekhm1, Vps16A group (Vps16A, dor, car, Vps39, lt), Bruce and Grasp65.
- 141434528 [EPG5] binds Rab7.
- Grasp65 binds 141426338 [LAMP1_2].
- Vps16A group binds Rab7.
- Plekhm1 binds Rab7.

Genes
- Pi3K92E (141428307): phosphatidylinositol-4,5-bisphosphate 3-kinase catalytic subunit alpha/beta/delta [K00922; EC 2.7.1.153]
- Pten (141441081): phosphatidylinositol-3,4,5-trisphosphate 3-phosphatase and dual-specificity protein phosphatase PTEN [K01110; EC 3.1.3.16, 3.1.3.48, 3.1.3.67]
- 141429092: cathepsin B [K01363; EC 3.4.22.1]
- Bcp (141436318): cathepsin L [K01365; EC 3.4.22.15]
- Pi3K21B (141432089): phosphoinositide-3-kinase regulatory subunit alpha/beta/delta [K02649]
- RpL40 (141431978): ubiquitin-large subunit ribosomal protein L40e [K02927]
- RpS27A (141436421): ubiquitin-small subunit ribosomal protein S27Ae [K02977]
- eIF2alpha (141441560): translation initiation factor 2 subunit 1 [K03237]
- Pka-C1 (141436233): protein kinase A [K04345; EC 2.7.11.11]
- Dsor1 (141440068): mitogen-activated protein kinase kinase 1 [K04368; EC 2.7.12.2]
- rl (141427962): mitogen-activated protein kinase 1/3 [K04371; EC 2.7.11.24]
- mts (141441370): serine/threonine-protein phosphatase 2A catalytic subunit [K04382; EC 3.1.3.16]
- Tak1 (141440637): mitogen-activated protein kinase kinase kinase 7 [K04427; EC 2.7.11.25]
- bsk (141441275): mitogen-activated protein kinase 8/9/10 (c-Jun N-terminal kinase) [K04440; EC 2.7.11.24]
- S6k (141428181): ribosomal protein S6 kinase beta [K04688; EC 2.7.11.1]
- Itpr (141438674): inositol 1,4,5-triphosphate receptor type 1 [K04958]
- IKKepsilon (141434938): TANK-binding kinase 1 [K05410; EC 2.7.11.10]
- Pdk1 (141430482): 3-phosphoinositide dependent protein kinase-1 [K06276; EC 2.7.11.1]
- 141426338: lysosomal-associated membrane protein 1/2 [K06528]
- AMPKalpha (141431269): 5'-AMP-activated protein kinase, catalytic alpha subunit [K07198; EC 2.7.11.31]
- gig (141428549): tuberous sclerosis 2 [K07207]
- Rheb (141433194): Ras homolog enriched in brain [K07208]
- 141433423: serine/threonine-protein kinase 11 [K07298; EC 2.7.11.1]
- 141430897: calcium/calmodulin-dependent protein kinase kinase 2 [K07359; EC 2.7.11.17]
- Ras85D (141439929): GTPase KRas [K07827]
- Ras64B (141439267): Ras-related protein R-Ras2 [K07830]
- 141437257: Ras-related protein M-Ras [K07831]
- Rab1 (141432927): Ras-related protein Rab-1A [K07874]
- Rab7 (141427221): Ras-related protein Rab-7A [K07897; EC 3.6.5.2]
- 141435541: Ras-related protein Rab-33B [K07920]
- Rab39 (141436627): Ras-related protein Rab-39B [K07925]
- Lst8 (141437490): target of rapamycin complex subunit LST8 [K08266]
- sima (141432788): hypoxia-inducible factor 1 alpha [K08268]
- Atg1 (141437284): serine/threonine-protein kinase ULK2 [K08269; EC 2.7.11.1]
- 141440349: autophagy-related protein 13 [K08331]
- Vps15 (141441581): phosphoinositide-3-kinase, regulatory subunit 4 [K08333; EC 2.7.11.1]
- Atg6 (141444390): beclin [K08334]
- Atg12 (141429296): ubiquitin-like protein ATG12 [K08336]
- Atg5 (141438399): autophagy-related protein 5 [K08339]
- Atg8 (141430417): GABA(A) receptor-associated protein [K08341]
- Atg4a (141426481): cysteine protease ATG4 [K08342; EC 3.4.22.-]
- Atg4b (141432601): cysteine protease ATG4 [K08342; EC 3.4.22.-]
- Atg3 (141426919): ubiquitin-like-conjugating enzyme ATG3 [K08343]
- Syx7 (141436708): syntaxin 7 [K08488]
- Syx17 (141444279): syntaxin 17 [K08491]
- Snap29 (141431207): synaptosomal-associated protein 29 [K08509]
- Ykt6 (141429676): synaptobrevin homolog YKT6 [K08516]
- Ubi-p63E (141439812): ubiquitin B/C [K08770]
- 141439838: ubiquitin B/C [K08770]
- Ire1 (141428966): serine/threonine-protein kinase/endoribonuclease IRE1 [K08852; EC 2.7.11.1, 3.1.26.-]
- 141439212: eukaryotic translation initiation factor 2-alpha kinase 3 [K08860; EC 2.7.11.1]
- 141439198: microtubule-associated protein 1 light chain [K10435]
- Bruce (141432842): baculoviral IAP repeat-containing protein 6 (apollon) [K10586; EC 2.3.2.23]
- 141444980: high mobility group protein B1 [K10802]
- 141437854: uncharacterized protein isoform X1 [K14381]
- BNIP3 (141444897): BCL2/adenovirus E1B 19 kDa protein-interacting protein 3 [K15464]
- chico (141440728): insulin receptor substrate 1 [K16172]
- RagA-B (141430451): Ras-related GTP-binding protein A/B [K16185]
- RagC-D (141437770): Ras-related GTP-binding protein C/D [K16186]
- Gcn2 (141432915): eukaryotic translation initiation factor 2-alpha kinase 4 [K16196; EC 2.7.11.1]
- Atg17 (141426498): RB1-inducible coiled-coil protein 1 [K17589]
- Atg10 (141431551): ubiquitin-like-conjugating enzyme ATG10 [K17888]
- Atg14 (141445700): beclin 1-associated autophagy-related key regulator [K17889]
- Atg16 (141434056): autophagy-related protein 16-1 [K17890]
- Atg2 (141432566): autophagy-related protein 2 [K17906]
- Atg9 (141433650): autophagy-related protein 9 [K17907]
- Atg18a (141429314): autophagy-related protein 18 [K17908]
- 141431331: myotubularin-related protein 3/4 [K18082; EC 3.1.3.48, 3.1.3.64, 3.1.3.95]
- Atg101 (141437052): autophagy-related protein 101 [K19730]
- Vps16A (141434139): vacuolar protein sorting-associated protein 16 [K20180]
- dor (141429251): vacuolar protein sorting-associated protein 18 [K20181]
- car (141431170): vacuolar protein sorting-associated protein 33A [K20182]
- Vps39 (141429922): Vam6/Vps39-like protein vacuolar protein sorting-associated protein 39 [K20183]
- lt (141428776): vacuolar protein sorting-associated protein 41 [K20184]
- Spt20 (141443800): transcription factor SPT20 homolog [K21245]
- 141436031: nuclear receptor-binding factor 2 [K21246]
- Tango5 (141431128): vacuole membrane protein 1 [K21248]
- Uvrag (141444152): UV radiation resistance-associated gene protein [K21249]
- bchs (141432111): WD repeat and FYVE domain-containing protein 3 [K22262]
- 141435699: WD repeat domain phosphoinositide-interacting protein 4-like [K22991]
- Plekhm1 (141429811): pleckstrin homology domain-containing family M member 1 [K23282]
- 141434528: ectopic P granules protein 5 [K23883]
- Grasp65 (141428132): Golgi reassembly-stacking protein [K26797]
